stachyose degradation

Organism: Zea mays Ky21
Source: MaizeGDB_E2P2_Ky21 E2P2 pathway table (computationally predicted pathway/genome database)

Identifier: PWY-6527
Pathway class: Sugar Degradation
Evidence in the reference record: computational

Summary (from the reference record of this pathway):
Translocation of raffinose and stachyose is pronounced in members of the Cucurbitaceae family. One of the photosynthetic products in Cucurbitaceae is translocated as raffinose and stachyose [PMID 12943544]. Galactose metabolism in fruits is poorly understood as compared to sucrose metabolism, Cucurbitaceae plants are excellent models to elucidate the various pathways of galactose metabolism, particularly those involved in fruit ripening [PMID 16829585]. This pathway describes the degradation of stachyose and raffinose and recruitment of α-D-galactose into the fruit sink where a series of enzymes phosphorylate them. Free galactose is not present in the sink tissues. The raffinose and stachyose oligosaccharides are first subjected to α-galactosidase activity, which release free galactose into the sink tissue. The pathway begins by the hydrolytic removal of α-D-galactose and is translocated into the fruit sink [PMID 16662141].

Reaction steps:
1. stachyose + H2O => raffinose + α-D-galactopyranose (EC 3.2.1.22; RXN-11501)
   enzyme: alpha-galactosidase, encoded by Zm00031ab011800, Zm00031ab046690, Zm00031ab046720, Zm00031ab092350, Zm00031ab143860, Zm00031ab199540, Zm00031ab262240, Zm00031ab318270, Zm00031ab344170, Zm00031ab414790
2. raffinose + H2O => α-D-galactopyranose + sucrose (EC 3.2.1; RXN-11502)
   no enzyme is linked to this step in the database
3. α-D-galactopyranose + ATP => H+ + α-D-galactose 1-phosphate + ADP (EC 2.7.1.6; GALACTOKIN-RXN)
   enzyme: galactokinase, encoded by Zm00031ab065910
   follows step 4
4. H+ + α-D-galactose 1-phosphate + UTP => UDP-α-D-galactose + diphosphate (EC 2.7.7.10, 2.7.7.64; UTPHEXPURIDYLYLTRANS-RXN)
   enzyme: UTP--hexose-1-phosphate uridylyltransferase, encoded by Zm00031ab007050, Zm00031ab236160, Zm00031ab246860, Zm00031ab246870, Zm00031ab283810
   follows step 5
5. UDP-α-D-galactose <=> UDP-α-D-glucose (EC 5.1.3.2; UDPGLUCEPIM-RXN)
   enzyme: UDP-glucose 4-epimerase, encoded by Zm00031ab017450, Zm00031ab044380, Zm00031ab102130, Zm00031ab321040, Zm00031ab322440, Zm00031ab332460
6. UDP-α-D-glucose + α-D-galactose 1-phosphate => UDP-α-D-galactose + α-D-glucopyranose 1-phosphate (EC 2.7.7.12; GALACTURIDYLYLTRANS-RXN)
   no enzyme is linked to this step in the database
   follows step 3
7. α-D-glucopyranose 1-phosphate + UTP + H+ <=> UDP-α-D-glucose + diphosphate (EC 2.7.7.64, 2.7.7.9; GLUC1PURIDYLTRANS-RXN)
   enzyme: UTP-monosaccharide-1-phosphate uridylyltransferase, encoded by Zm00031ab007050, Zm00031ab236160, Zm00031ab246860, Zm00031ab246870, Zm00031ab283810
   follows step 5, 3

Genes (22): Zm00031ab011800, Zm00031ab046690, Zm00031ab046720, Zm00031ab092350, Zm00031ab143860, Zm00031ab199540, Zm00031ab262240, Zm00031ab318270, Zm00031ab344170, Zm00031ab414790, Zm00031ab065910, Zm00031ab007050, Zm00031ab236160, Zm00031ab246860, Zm00031ab246870, Zm00031ab283810, Zm00031ab017450, Zm00031ab044380, Zm00031ab102130, Zm00031ab321040, Zm00031ab322440, Zm00031ab332460
